Organism: Oryza sativa Japonica Group
Source: MapMan bin assignment (MapMan store resource 541)

Genes assigned to this bin (11):
LOC4325218, LOC4326409, LOC4332487, LOC4351213, LOC4352561, LOC4352580, LOC4352581, LOC4352582, LOC_Os01g05585, LOC_Os05g11320, LOC_Os12g38051

MapMan bin: External stimuli response > toxic compounds > heavy metal > metallothionein
Identifier: 26.7.1.1
Parent bin: External stimuli response > toxic compounds > heavy metal
